MapMan bin: RNA processing > pre-RNA splicing > U2-type-intron-specific major spliceosome > U2 small nuclear ribonucleoprotein particle (snRNP) > pre-mRNA splicing factor (SFPS/DRT111)
Species: Arabidopsis thaliana
Database: MapMan bin assignment (MapMan store resource 532)
Identifier: 16.1.1.2.7
Parent bin: RNA processing > pre-RNA splicing > U2-type-intron-specific major spliceosome > U2 small nuclear ribonucleoprotein particle (snRNP)

Genes assigned to this bin (1):
- DRT111 (D111/G-patch domain-containing protein)
